MapMan bin: RNA processing > organelle machinery > RNA modification > A-to-I RNA editing > chloroplast-tRNA adenosine deaminase
Species: Oryza sativa ssp. japonica
Database: MapMan bin assignment (PLAZA 5.0)
Identifier: 16.11.3.4.1
Parent bin: RNA processing > organelle machinery > RNA modification > A-to-I RNA editing

Genes assigned to this bin (1):
- LOC4341078 (tRNA(adenine(34)) deaminase, chloroplastic)
